Biotin biosynthesis II

Organism: Oryza minuta
Source: Plant Reactome R-OMI-1119610; GO: biotin biosynthetic process (GO:0009102)

Inferred computationally, by protein orthology, from the curated rice pathway; names of forms and residue numbers follow that pathway's proteins.

Parent pathway: Cofactor biosyntheses

Steps in order:

Reaction 1: 8-amino-7-oxononanoate synthase
Reaction: pimeloyl-CoA + L-Ala -> 7-keto-8-aminopelargonate + CO2 + CoA-SH
Location: cytosol
Catalysed by: 8-amino-7-oxononanoate synthase, 8-amino-7-oxononanoate synthase activity (EC 2.3.1.47)
Where:
  L-Ala = L-alanine zwitterion
  7-keto-8-aminopelargonate = 8-amino-7-oxononanoic acid
  CoA-SH = coenzyme A(4-)
  8-amino-7-oxononanoate synthase = any of Homologues of aminotransferase (LOC_OS02G56300.1), Homologues of Threonine aldolase, Homologues of serine palmitoyltransferase 2 (LOC_OS11G31640.1)
  Homologues of aminotransferase (LOC_OS02G56300.1) = any of MiLcomp136689_c1_seq3, MiLcomp136689_c1_seq5, MiLcomp136689_c1_seq1, MiLcomp136689_c1_seq2, MiLcomp136689_c1_seq4
  Homologues of Threonine aldolase = any of MiLcomp136093_c0_seq2, MiLcomp136093_c0_seq1
  Homologues of serine palmitoyltransferase 2 (LOC_OS11G31640.1) = any of MiLcomp74731_c0_seq1, MiLcomp140452_c1_seq1, MiLcomp57258_c0_seq1, MiLcomp136840_c0_seq1
Leads to: step 2

Reaction 2: adenosylmethionine--8-amino-7-oxononanoate aminotransferase
Reaction: 7-keto-8-aminopelargonate + AdoMet -> S-adenosyl-4-methylthio-2-oxobutanoate + 7,8-diaminopelargonate
Location: cytosol
Catalysed by: adenosylmethionine--8-amino-7-oxononanoate transaminase, S-adenosyl-L-methionine:8-amino-7-oxononanoate transaminase activity (EC 2.6.1.62)
Where:
  AdoMet = S-adenosyl-L-methionine zwitterion
  S-adenosyl-4-methylthio-2-oxobutanoate = S-adenosyl-4-methylthio-2-oxobutanoic acid
  7,8-diaminopelargonate = 7,8-diaminononanoic acid
  adenosylmethionine--8-amino-7-oxononanoate transaminase = any of MiLcomp142588_c0_seq1, Homologues of aminotransferase (LOC_OS05G39770.1), Homologues of aminotransferase (LOC_OS03G44150), Homologues of aminotransferase (LOC_OS08G14770.1)
  Homologues of aminotransferase (LOC_OS05G39770.1) = any of MiLcomp134892_c0_seq2, MiLcomp134892_c0_seq1, MiLcomp129251_c0_seq1
  Homologues of aminotransferase (LOC_OS03G44150) = any of MiLcomp139516_c1_seq1, MiLcomp132614_c0_seq1
  Homologues of aminotransferase (LOC_OS08G14770.1) = any of MiLcomp139005_c0_seq2, MiLcomp139005_c0_seq1

Reaction 3: biotin synthase
Reaction: a sulfurated sulfur donor + a sulfur donor + dethiobiotin -> an unsulfurated sulfur acceptor + 9-mercaptodethiobiotin
Location: cytosol
Catalysed by: MiLcomp132819_c0_seq1, biotin synthase activity (EC 2.8.1.6)
Leads to: step 4

Reaction 4: biotin synthase
Reaction: 9-mercaptodethiobiotin -> Btn
Location: cytosol
Catalysed by: MiLcomp132819_c0_seq1, biotin synthase activity (EC 2.8.1.6)
Where:
  Btn = biotin

Genes (20): MiLcomp129251_c0_seq1, MiLcomp132614_c0_seq1, MiLcomp132819_c0_seq1, MiLcomp134892_c0_seq1, MiLcomp134892_c0_seq2, MiLcomp136093_c0_seq1, MiLcomp136093_c0_seq2, MiLcomp136689_c1_seq1, MiLcomp136689_c1_seq2, MiLcomp136689_c1_seq3, MiLcomp136689_c1_seq4, MiLcomp136689_c1_seq5, MiLcomp136840_c0_seq1, MiLcomp139005_c0_seq1, MiLcomp139005_c0_seq2, MiLcomp139516_c1_seq1, MiLcomp140452_c1_seq1, MiLcomp142588_c0_seq1, MiLcomp57258_c0_seq1, MiLcomp74731_c0_seq1